Urea degradation in Candidatus Manganitrophus noduliformans

Class: Nitrogen metabolism. Proteins placed by automatic annotation (unreviewed entries).

Sub-pathway: CO(2) and NH(3) from urea (urease route)
Step 1 of 1: urease (EC 3.5.1.5). Genes: ureA (MNODULE_02710, A0A7X6DLX2), ureB (MNODULE_02715, A0A7X6DLZ0), ureC (MNODULE_02720, A0A7X6DM26)
  urea + 2 H2O + H(+) = hydrogencarbonate + 2 NH4(+) [RHEA:20557]
